Protein homeostasis > ubiquitin-proteasome system > N-degron pathways > Pro/N-degron pathway > GID ubiquitination complex > ubiquitin ligase component GID2
Avicennia marina, MapMan bin assignment (PLAZA 5.0)

Identifier: 19.2.1.3.1.2
Parent bin: Protein homeostasis > ubiquitin-proteasome system > N-degron pathways > Pro/N-degron pathway > GID ubiquitination complex

Genes assigned to this bin (3):
- MSTRG.23631
- MSTRG.2791
- MSTRG.16642
